A KEGG organism pathway
Organism: Paenibacillus thiaminolyticus (Prokaryotes > Bacteria > Bacilli > Paenibacillus)
Genes are placed on KEGG's reference pathway by orthology. The organism may not use every step.
Only part of this genome's gene assignments is listed here.

Genes:
* dnaK (NDS46_09035): molecular chaperone DnaK [K04043]
* groL (NDS46_24875): chaperonin GroEL [K04077; EC 5.6.1.7]
* htpG (NDS46_04735): molecular chaperone HtpG [K04079]

This pathway is Integrated stress response (ISR) signaling pathway - Paenibacillus thiaminolyticus.
KEGG pathway pthi04156
Class: Cellular Processes > Cell growth and death
